NAD biosynthesis in Anaeropeptidivorans aminofermentans M39

Genome GCF_940670685.1 (Clostridia); 7 of 9 orthologous groups present.

- NadB, Aspartate oxidase (COG0029; EC 1.4.3.16): NBX03_RS11310 (WP_250227883.1, 513 aa)
  L-aspartate + O2 = iminosuccinate + H2O2
- NadA, Quinolinate synthase (COG0379; EC 2.5.1.72): NBX03_RS11305 (WP_250227882.1, 301 aa)
  iminosuccinate + dihydroxyacetone phosphate = quinolinate + phosphate + 2 H2O + H(+)
- NadC, Nicotinate-nucleotide pyrophosphorylase (COG0157; EC 2.4.2.19): NBX03_RS11315 (WP_250227884.1, 280 aa)
  nicotinate beta-D-ribonucleotide + CO2 + diphosphate = quinolinate + 5-phospho-alpha-D-ribose 1-diphosphate + 2 H(+)
- PncB, Nicotinate phosphoribosyltransferase (COG1488; EC 6.3.4.21): NBX03_RS00630 (WP_250228848.1, 483 aa)
  5-phospho-alpha-D-ribose 1-diphosphate + nicotinate + ATP + H2O = nicotinate beta-D-ribonucleotide + ADP + phosphate + diphosphate
- NadD, Nicotinate mononucleotide adenylyltransferase (COG1057; EC 2.7.7.18): NBX03_RS09170 (WP_250227481.1, 414 aa)
  nicotinate beta-D-ribonucleotide + ATP + H(+) = deamido-NAD(+) + diphosphate
- NadE, NAD+ synthase (COG0171; EC 6.3.1.5): NBX03_RS12085 (WP_250228024.1, 656 aa)
  deamido-NAD(+) + NH4(+) + ATP = AMP + diphosphate + NAD(+) + H(+)
- PncC, Nicotinamide mononucleotide deamidase (COG1546; EC 3.5.1.42): NBX03_RS12195 (WP_250228042.1, 411 aa)
  beta-nicotinamide D-ribonucleotide + H2O = nicotinate beta-D-ribonucleotide + NH4(+)
Not found in this genome: NadR (COG1056), NadR3 (COG3172)
